EMBL GEMs Nocardia farcinica NCTC11134: Galactose metabolism
Organism: Nocardia farcinica NCTC11134
3 reactions and 1 gene.
The model file names no subsystems; reactions are grouped by the subsystem or pathway that their identifiers have in BiGG, VMH, KEGG or MetaCyc, so a group may be only a fragment of its pathway.

- Alpha-D-Galactose 1-phosphate + H+ + UTP ⇌ Diphosphate + UDPgalactose in the cytosol. Galactose 1 phosphate uridylyltransferase (EC 2.7.7.64), encoded by WP_060593498.1.
- H2O + Tryptophanyl-beta-D-glucuronide → D-Glucuronate + H+ + L-Tryptophan in the cytosol. Beta-glucuronidase (tryptophanyl), no gene assigned.
- L-Tryptophan + UDP-D-glucuronate ⇌ UDP + Tryptophanyl-beta-D-glucuronide in the cytosol. Glucuronosyltransferase (tryptophanyl), no gene assigned.